Glycerol degradation via glycerol kinase pathway in Roseobacter cerasinus

Class: Polyol metabolism. Proteins placed by automatic annotation (unreviewed entries).

Sub-pathway: sn-glycerol 3-phosphate from glycerol
Step 1 of 1: glycerol kinase (EC 2.7.1.30). Genes: glpK (So717_15470, A0A640VQA2)
  glycerol + ATP = sn-glycerol 3-phosphate + ADP + H(+) [RHEA:21644]
